Chloroalkane and chloroalkene degradation - Morococcus cerebrosus
KEGG pathway mcer00625
Organism: Morococcus cerebrosus (Prokaryotes > Bacteria > Betaproteobacteria > Morococcus)
Derived from the reference map by orthology, which does not show that the pathway is active here.
Class: Metabolism > Xenobiotics biodegradation and metabolism

## Reactions
- Chloroacetaldehyde => Chloroacetic acid. Chloroacetaldehyde + NAD+ + H2O <=> Chloroacetic acid + NADH + H+ (R05286, EC 1.2.1.3). Catalysed by aldehyde dehydrogenase (NAD+): MON37_08600.
- trans-3-Chloro-2-propene-1-ol => trans-3-Chloroallyl aldehyde. trans-3-Chloro-2-propene-1-ol + NAD+ <=> trans-3-Chloroallyl aldehyde + NADH + H+ (R05233, EC 1.1.1.1). Catalysed by S-(hydroxymethyl)glutathione dehydrogenase / alcohol dehydrogenase: MON37_03920; acetaldehyde dehydrogenase / alcohol dehydrogenase: adhE (MON37_00630); alcohol dehydrogenase, propanol-preferring: adhP (MON37_08595).
- trans-3-Chloroallyl aldehyde => trans-3-Chloroacrylic acid. trans-3-Chloroallyl aldehyde + H2O <=> trans-3-Chloroacrylic acid + 2 H+ (R05237, EC 1.2.1.3). Catalysed by aldehyde dehydrogenase (NAD+): MON37_08600.
- cis-3-Chloro-2-propene-1-ol => cis-3-Chloroallyl aldehyde. cis-3-Chloro-2-propene-1-ol + NAD+ <=> cis-3-Chloroallyl aldehyde + NADH + H+ (R05234, EC 1.1.1.1). Catalysed by S-(hydroxymethyl)glutathione dehydrogenase / alcohol dehydrogenase: MON37_03920; acetaldehyde dehydrogenase / alcohol dehydrogenase: adhE; alcohol dehydrogenase, propanol-preferring: adhP.
- cis-3-Chloroallyl aldehyde => cis-3-Chloroacrylic acid. cis-3-Chloroallyl aldehyde + H2O <=> cis-3-Chloroacrylic acid + 2 H+ (R05238, EC 1.2.1.3). Catalysed by aldehyde dehydrogenase (NAD+): MON37_08600.
